Cell cycle organisation > DNA replication > elongation > DNA polymerase epsilon complex
Malus domestica, MapMan bin assignment (PLAZA 5.0)

Identifier: 13.2.3.3
Parent bin: Cell cycle organisation > DNA replication > elongation
Child terms with annotated genes: Cell cycle organisation > DNA replication > elongation > DNA polymerase epsilon complex > catalytic component POL2/POLE1 (2); Cell cycle organisation > DNA replication > elongation > DNA polymerase epsilon complex > non-catalytic component Dpb2 (2); Cell cycle organisation > DNA replication > elongation > DNA polymerase epsilon complex > non-catalytic component Dpb4 (1)

Cell cycle organisation > DNA replication > elongation > DNA polymerase epsilon complex > catalytic component POL2/POLE1 (2):
- MD03G1139200
- MD11G1160700

Cell cycle organisation > DNA replication > elongation > DNA polymerase epsilon complex > non-catalytic component Dpb2 (2):
MD06G1235400, MD14G1242400

Cell cycle organisation > DNA replication > elongation > DNA polymerase epsilon complex > non-catalytic component Dpb4 (1):
- MD11G1164600
